A KEGG organism pathway
Organism: Effusibacillus dendaii (Prokaryotes > Bacteria > Bacilli > Effusibacillus)
Genes are placed on KEGG's reference pathway by orthology. The organism may not use every step.

[Interactions and regulation (reference wiring, genes placed by orthology)]
  yvqK_1/yvqK_2 activates Cob(II)alamin by binding.
  Cobamide coenzyme binds skT53_06830 [MMAA]/skT53_26250 [MMAA].

[Genes]
  yvqK_1 (skT53_10910): Cob(I)yrinic acid a,c-diamide adenosyltransferase [K00798; EC 2.5.1.17]
  yvqK_2 (skT53_35490): Cob(I)yrinic acid a,c-diamide adenosyltransferase [K00798; EC 2.5.1.17]
  skT53_06830: methylmalonyl Co-A mutase-associated GTPase MeaB [K07588; EC 3.6.5.-]
  skT53_26250: methylmalonyl Co-A mutase-associated GTPase MeaB [K07588; EC 3.6.5.-]
  skT53_18640: methionine synthase [K00548; EC 2.1.1.13]

Name of this pathway: Cobalamin transport and metabolism - Effusibacillus dendaii
KEGG pathway eff04980
Class: Organismal Systems > Digestive system
